Spermidine biosynthesis in Geobacillus subterraneus

Class: Amine and polyamine biosynthesis. Proteins placed by automatic annotation (unreviewed entries).

Sub-pathway: spermidine from putrescine
Step 1 of 1: spermidine synthase (EC 2.5.1.16). Genes: speE (GsuE55_10280, A0A679FNL7), speE (GsuE55_27460, A0A679FPD6)
  S-adenosyl 3-(methylsulfanyl)propylamine + putrescine = S-methyl-5'-thioadenosine + spermidine + H(+) [RHEA:12721]
